IMP biosynthesis via salvage pathway in Aliigemmobacter aestuarii

Class: Purine metabolism. Proteins placed by automatic annotation (unreviewed entries).

Sub-pathway: IMP from hypoxanthine
Step 1 of 1: hypoxanthine phosphoribosyltransferase (EC 2.4.2.8). Genes: hpt (E7811_13045, A0A4S3MLS6)
  IMP + diphosphate = hypoxanthine + 5-phospho-alpha-D-ribose 1-diphosphate [RHEA:17973]
  GMP + diphosphate = guanine + 5-phospho-alpha-D-ribose 1-diphosphate [RHEA:25424]
